A KEGG organism pathway
Organism: Megasphaera stantonii (Prokaryotes > Bacteria > other Bacillota > Megasphaera)
Genes are placed on KEGG's reference pathway by orthology. The organism may not use every step.

[Genes]
DKB62_07095: exonuclease [K02342; EC 2.7.7.7]
DKB62_09285: DNA polymerase III subunit alpha [K02337; EC 2.7.7.7]
DKB62_12340: PolC-type DNA polymerase III [K03763; EC 2.7.7.7]
DKB62_06475: DNA polymerase III subunit gamma/tau [K02343; EC 2.7.7.7]
DKB62_07265: ATP-binding protein [K02341; EC 2.7.7.7]
DKB62_12330: DNA polymerase III subunit delta [K02340; EC 2.7.7.7]
dnaN (DKB62_06725): DNA polymerase III subunit beta [K02338; EC 2.7.7.7]
DKB62_04330: replicative DNA helicase [K02314; EC 5.6.2.3]
DKB62_01530: DNA primase [K02316; EC 2.7.7.101]
DKB62_07495: single-stranded DNA-binding protein [K03111]
DKB62_01350: single-stranded DNA-binding protein [K03111]
DKB62_11455: ribonuclease HII [K03470; EC 3.1.26.4]
DKB62_08925: ribonuclease HIII [K03471; EC 3.1.26.4]
DKB62_00900: NAD-dependent DNA ligase LigA [K01972; EC 6.5.1.2]

Name of this pathway: DNA replication - Megasphaera stantonii
KEGG pathway meg03030
Class: Genetic Information Processing > Replication and repair
